Organism: Elaeis guineensis
Source: OilpalmCyc enzyme list, placed on PMN pathways by enzyme name (computationally predicted pathway/genome database)

Reactions in order:
1. (2E,6E)-farnesyl diphosphate + 3-methylbut-3-en-1-yl diphosphate => geranylgeranyl diphosphate + diphosphate (EC 2.5.1.29)
   enzyme: geranylgeranyl diphosphate synthase, encoded by p5.00_sc00047_p0060, p5.00_sc14085_p0001, p5.00_sc00180_p0007, p5.00_sc00234_p0003, p5.00_sc00001_p0605, p5.00_sc00273_p0014, p5.00_sc00002_p0497, p5.00_sc00029_p0087, p5.00_sc00097_p0043

Genes (9): p5.00_sc00047_p0060, p5.00_sc14085_p0001, p5.00_sc00180_p0007, p5.00_sc00234_p0003, p5.00_sc00001_p0605, p5.00_sc00273_p0014, p5.00_sc00002_p0497, p5.00_sc00029_p0087, p5.00_sc00097_p0043

Pathway name: geranylgeranyl diphosphate biosynthesis

Identifier: PWY-5120
Synonyms: GGPP biosynthesis
Pathway class: Geranylgeranyl Diphosphate Biosynthesis
Part of: superpathway of phylloquinol biosynthesis; superpathway of geranylgeranyldiphosphate biosynthesis I (via mevalonate); superpathway of geranylgeranyl diphosphate biosynthesis II (via MEP)
Linked pathways: (2E,6E)-farnesyl diphosphate -> trans, trans-farnesyl diphosphate biosynthesis
Evidence in the reference record: computational

Summary (from the reference record of this pathway):
General Information: Geranylgeranyl pyrophosphate (GGPP) is a crucial compound involved in the biosynthesis of a variety of terpenoids including chlorophylls, carotenoids, tocopherols, plastoquinones, and the plant hormones gibberellin and abscisic acid [PMID 12427975]. Moreover, GGPP is also used in posttranslational modifications of proteins (geranylgeranylation) which is important for membrane adhesion as well as the function of some proteins [PMID 11500541, 16183844]. In plants, GGPP is synthesized in two compartments at least: the cytosol and plastids. In both these compartments the formation of GGPP from isopentenyl pyrophosphate (IPP) and dimethylallyl pyrophosphate (DMAPP) is achieved through the same sequence of reactions, but the origin of the IPP and DMAPP differs. In the plastid, these compounds come from the methylerythritol phosphate pathway I whereas in the cytosol, they come from the mevalonate pathway I. The metabolic fate of GGPP also differs in the two compartments. Cytosolic GGPP is primarily used for protein geranylgeranylation whereas plastidic GGPP is used as an input into many important metabolic pathways [PMID 12427975].
